Organism: Nocardia ninae NBRC 108245. Proteins placed by automatic annotation (unreviewed entries).

Sub-pathway: 5-aminolevulinate from L-glutamyl-tRNA(Glu)
Step 1 of 2: glutamyl-tRNA reductase (EC 1.2.1.70). Genes: hemA (NN4_87070, A0A511MV99)
  (S)-4-amino-5-oxopentanoate + tRNA(Glu) + NADP(+) = L-glutamyl-tRNA(Glu) + NADPH + H(+) [RHEA:12344]
Step 2 of 2: glutamate-1-semialdehyde 2,1-aminomutase (EC 5.4.3.8). Genes: hemL (NN4_85520, A0A511MTW3)
  (S)-4-amino-5-oxopentanoate = 5-aminolevulinate [RHEA:14265]

Sub-pathway: 5-aminolevulinate from glycine
Step 1 of 1: 5-aminolevulinate synthase (EC 2.3.1.37). Genes: hemA (NN4_52480, A0A511MJF5)
  succinyl-CoA + glycine + H(+) = 5-aminolevulinate + CO2 + CoA [RHEA:12921]

Sub-pathway: coproporphyrinogen-III from 5-aminolevulinate
Step 1 of 4: porphobilinogen synthase (EC 4.2.1.24). Genes: hemB (NN4_85440, A0A511MTW1)
  2 5-aminolevulinate = porphobilinogen + 2 H2O + H(+) [RHEA:24064]
Step 4 of 4: uroporphyrinogen decarboxylase (EC 4.1.1.37). Genes: hemE (NN4_76500, A0A511MRS1)
  uroporphyrinogen III + 4 H(+) = coproporphyrinogen III + 4 CO2 [RHEA:19865]

Pathway: protoporphyrin-IX biosynthesis (porphyrin-containing compound metabolism) in Nocardia ninae NBRC 108245.
